Phosphatidylglycerol biosynthesis in Billgrantia gudaonensis

Class: Phospholipid metabolism. Proteins placed by automatic annotation (unreviewed entries).

Sub-pathway: phosphatidylglycerol from CDP-diacylglycerol
Step 2 of 2: phosphatidylglycerophosphatase (EC 3.1.3.27). Genes: SAMN04487954_11635 (A0A1G9BSF2), SAMN04487954_12219 (A0A1G9DLZ7)
  a 1,2-diacyl-sn-glycero-3-phospho-(1'-sn-glycero-3'-phosphate) + H2O = a 1,2-diacyl-sn-glycero-3-phospho-(1'-sn-glycerol) + phosphate [RHEA:33751]
